L-arginine biosynthesis in Pasteurella felis

Class: Amino-acid biosynthesis. Proteins placed by automatic annotation (unreviewed entries).

Sub-pathway: N(2)-acetyl-L-ornithine from L-glutamate
Step 1 of 4: amino-acid N-acetyltransferase (EC 2.3.1.1); glutamate N-acetyltransferase (EC 2.3.1.35). Genes: argJ (B0188_03375, A0A1T0B6J5)
  L-glutamate + acetyl-CoA = N-acetyl-L-glutamate + CoA + H(+) [RHEA:24292]
  N(2)-acetyl-L-ornithine + L-glutamate = N-acetyl-L-glutamate + L-ornithine [RHEA:15349]
Step 2 of 4: acetylglutamate kinase (EC 2.7.2.8). Genes: argB (B0188_03370, A0A1T0B7B9)
  N-acetyl-L-glutamate + ATP = N-acetyl-L-glutamyl 5-phosphate + ADP [RHEA:14629]
Step 4 of 4: acetylornithine transaminase (EC 2.6.1.11). Genes: argD (B0188_03365, A0A1T0B6Q5)
  N(2)-acetyl-L-ornithine + 2-oxoglutarate = N-acetyl-L-glutamate 5-semialdehyde + L-glutamate [RHEA:18049]

Sub-pathway: carbamoyl phosphate from bicarbonate
Step 1 of 1: carbamoyl-phosphate synthase (glutamine-hydrolyzing) (EC 6.3.5.5). Genes: carA (B0188_00840, A0A1T0BCZ4)
  hydrogencarbonate + L-glutamine + 2 ATP + H2O = carbamoyl phosphate + L-glutamate + 2 ADP + phosphate + 2 H(+) [RHEA:18633]
  L-glutamine + H2O = L-glutamate + NH4(+) [RHEA:15889]
Step 1 of 1: carbamoyl-phosphate synthase (glutamine-hydrolyzing) (EC 6.3.5.5); carbamoyl-phosphate synthase (ammonia) (EC 6.3.4.16). Genes: carB (B0188_00845, A0A1T0BCE6)
  hydrogencarbonate + L-glutamine + 2 ATP + H2O = carbamoyl phosphate + L-glutamate + 2 ADP + phosphate + 2 H(+) [RHEA:18633]
  hydrogencarbonate + NH4(+) + 2 ATP = carbamoyl phosphate + 2 ADP + phosphate + 2 H(+) [RHEA:18029]

Sub-pathway: L-arginine from L-ornithine and carbamoyl phosphate
Step 2 of 3: argininosuccinate synthase (EC 6.3.4.5). Genes: argG (B0188_09715, A0A1T0AX80)
  L-citrulline + L-aspartate + ATP = 2-(N(omega)-L-arginino)succinate + AMP + diphosphate + H(+) [RHEA:10932]
Step 3 of 3: argininosuccinate lyase (EC 4.3.2.1). Genes: argH (B0188_09605, A0A1T0AW38)
  2-(N(omega)-L-arginino)succinate = fumarate + L-arginine [RHEA:24020]

Not placed at a step:
Other members. Genes: argR (B0188_05160, A0A1T0B2G3)
